GMP biosynthesis in Rhodanobacter glycinis

Class: Purine metabolism. Proteins placed by automatic annotation (unreviewed entries).

Sub-pathway: GMP from XMP (L-Gln route)
Step 1 of 1: GMP synthase (glutamine-hydrolyzing) (EC 6.3.5.2). Genes: guaA (SAMN05192579_101396, A0A1I3YA02), guaA (EAH88_18520, A0A502BSB2)
  XMP + L-glutamine + ATP + H2O = GMP + L-glutamate + AMP + diphosphate + 2 H(+) [RHEA:11680]
